EMBL GEMs Petrimonas mucosa: Fructose and mannose metabolism
Organism: Petrimonas mucosa
4 reactions and 4 genes.
The model file names no subsystems; reactions are grouped by the subsystem or pathway that their identifiers have in BiGG, VMH, KEGG or MetaCyc, so a group may be only a fragment of its pathway.

1. D Fructose 1 phosphate D glyceraldehyde 3 phosphate lyase (FBA2), EC 4.1.2.13
   D-Fructose 1-phosphate <-> Dihydroxyacetone phosphate + D-Glyceraldehyde  (cytosol)
   Genes: WP_071136635.1

2. Mannose 1 phosphate guanylyltransferase (MAN1PT), EC 2.7.7.13
   GTP + H+ + D-Mannose 1-phosphate -> GDP-D-mannose + Diphosphate  (cytosol)
   Genes: WP_071136298.1

3. L-rhamnose transport via proton symport (RMNt)
   H+ [extracellular space] + L-Rhamnose [extracellular space] -> H+ [cytosol] + L-Rhamnose [cytosol]
   Genes: WP_071136546.1

4. D sorbitol dehydrogenase  D fructose producing (SBTD_D2), EC 1.1.1.15
   NAD+ + D-Sorbitol -> D-Fructose + H+ + NADH  (cytosol)
   Genes: WP_071136326.1